FAD biosynthesis in Ramlibacter rhizophilus

Class: Cofactor biosynthesis. Proteins placed by automatic annotation (unreviewed entries).

Sub-pathway: FAD from FMN
Step 1 of 1: FAD synthase (EC 2.7.7.2); riboflavin kinase (EC 2.7.1.26). Genes: EZ242_08500 (A0A4Z0BQ42)
  FMN + ATP + H(+) = FAD + diphosphate [RHEA:17237]
  riboflavin + ATP = FMN + ADP + H(+) [RHEA:14357]
